Pvulpinum (Penicillium-GEMs): apicidin biosynthesis
Organism: Penicillium vulpinum
3 reactions and 3 genes.
The model file names no subsystems; reactions are grouped by the subsystem or pathway that their identifiers have in BiGG, VMH, KEGG or MetaCyc, so a group may be only a fragment of its pathway.

reaction | equation | compartment | EC | gene rule | PMID
no name ENZRXN-23871 | a holo-[acyl-carrier protein] + L-pipecolate + ATP → AMP + diphosphate + a D-pipecolyl-[acp] | CCO-CYTOSOL | - | PENSP8T00000005101 | -
2-aminodecanoate 8-hydroxylase | oxygen + NADPH + H+ + L-2-aminodecanoate → NADP+ + L-2-amino-8-hydroxydecanoate + H2O | CCO-CYTOSOL | - | PENSP8T00000003039 | -
2-amino-8-hydroxydecanoate dehydrogenase | NADP+ + L-2-amino-8-hydroxydecanoate → H+ + NADPH + L-2-amino-8-oxodecanoate | CCO-CYTOSOL | - | PENSP8T00000003262 | -